CRISPR-Cas system in Gudongella oleilytica W6

Genome GCF_004101785.1 (Tissierellia); 7 of 46 orthologous groups present.

- Cas3, CRISPR-Cas type I system-associated endonuclease/helicase Cas3 (COG1203): EC328_RS02235 (WP_128425296.1, 933 aa)
- Cas1, CRISPR-Cas system-associated integrase Cas1 (COG1518): EC328_RS02265 (WP_128425302.1, 312 aa)
- Cas5, CRISPR/Cas system-associated protein Cas5, RAMP superfamily (COG1688): EC328_RS02255 (WP_128425300.1, 235 aa)
- Csa3, CRISPR-associated protein Csa3, CARF domain (COG3415): EC328_RS02780 (WP_128426969.1, 169 aa)
- Cas6e, CRISPR-Cas system endoribonuclease Cas6e, RAMP superfamily (COG5934): EC328_RS02250 (WP_128425299.1, 356 aa)
- Cas8e, CRISPR-Cas system type I-E effector complex large subunit Cas8e (COG5942): EC328_RS02240 (WP_128425297.1, 540 aa)
- Cse2gr11, CRISPR-Cas system type I-E effector complex small subunit Cse2 (COG5949): EC328_RS02245 (WP_128425298.1, 199 aa)
Not found in this genome: Csm5 (COG1332), Cmr4 (COG1336), Csm3 (COG1337), Cas2 (COG1343), Cas10 (COG1353), Cmr1 (COG1367), Csm2 (COG1421), Cas4 (COG1468), Csx1 (COG1517), Csm4 (COG1567), Cas6 (COG1583), Cmr6 (COG1604), Cmr3 (COG1769), Cas7 (COG1857), Cas3 (COG2254), Cmr5 (COG3337), Cas9 (COG3513), Cas7 (COG3649), Csm6 (COG4006), Cas4 (COG4343), Cas6a (COG5551), Cas10d (COG5930), Cas12a (COG5931), Cas3f (COG5932), Cas5f (COG5933), Cas6f (COG5935), Cas7f (COG5936), Cas8a4 (COG5937), Cas8b1 (COG5938), Cas8b2 (COG5939), Cas8b3 (COG5940), Cas8c (COG5941), Cas8f (COG5943), Cas8g1 (COG5944), Csb1gr7 (COG5945), Csb5gr5 (COG5946), Csc1gr5 (COG5947), Csc2gr7 (COG5948), Csx10gr5 (COG5950)
